L-valine biosynthesis in Pustulibacterium marinum

Class: Amino-acid biosynthesis. Proteins placed by automatic annotation (unreviewed entries).

Sub-pathway: L-valine from pyruvate
Step 1 of 4: acetolactate synthase (EC 2.2.1.6). Genes: SAMN05216480_10296 (A0A1I7FPH4), SAMN05216480_10297 (A0A1I7FPI5)
  2 pyruvate + H(+) = (2S)-2-acetolactate + CO2 [RHEA:25249]
Step 2 of 4: ketol-acid reductoisomerase (NADP(+)) (EC 1.1.1.86); ketol-acid reductoisomerase [NAD(P)(+)] (EC 1.1.1.383). Genes: ilvC (SAMN05216480_10298, A0A1I7FPN1)
  (2R)-2,3-dihydroxy-3-methylbutanoate + NADP(+) = (2S)-2-acetolactate + NADPH + H(+) [RHEA:22068]
  (2R,3R)-2,3-dihydroxy-3-methylpentanoate + NADP(+) = (S)-2-ethyl-2-hydroxy-3-oxobutanoate + NADPH + H(+) [RHEA:13493]
Step 3 of 4: dihydroxy-acid dehydratase (EC 4.2.1.9). Genes: ilvD (SAMN05216480_10295, A0A1I7FPE1)
  (2R)-2,3-dihydroxy-3-methylbutanoate = 3-methyl-2-oxobutanoate + H2O [RHEA:24809]
  (2R,3R)-2,3-dihydroxy-3-methylpentanoate = (S)-3-methyl-2-oxopentanoate + H2O [RHEA:27694]
